Target: Papolb
Organism: Mus musculus (translated from human by orthology)
Identifier: Q9WVP6
Protein name: Poly(A) polymerase beta

Regulation collected from pathway and interaction resources:
- Ahcyl1 (S-adenosylhomocysteine hydrolase-like protein 1) inhibits Papolb [SIGNOR; PMID 19224921]
- Ahcyl2 (S-adenosylhomocysteine hydrolase-like protein 2) inhibits Papolb [SIGNOR; PMID 19224921]